# Tp57577_TGAC_v2_gene33796 targets

Organism: Trifolium pratense
Source: PlantRegMap
Method: promoter motif matches that lie in conserved elements or pass the FunTFBS conservation filter

Targets with a functional binding site (FunTFBS) (22):
Tp57577_TGAC_v2_gene10567, Tp57577_TGAC_v2_gene10594, Tp57577_TGAC_v2_gene17403, Tp57577_TGAC_v2_gene17862, Tp57577_TGAC_v2_gene18249, Tp57577_TGAC_v2_gene19944, Tp57577_TGAC_v2_gene2213, Tp57577_TGAC_v2_gene24263, Tp57577_TGAC_v2_gene24692, Tp57577_TGAC_v2_gene26458, Tp57577_TGAC_v2_gene26875, Tp57577_TGAC_v2_gene26911, Tp57577_TGAC_v2_gene2776, Tp57577_TGAC_v2_gene29001, Tp57577_TGAC_v2_gene29430, Tp57577_TGAC_v2_gene33360, Tp57577_TGAC_v2_gene33388, Tp57577_TGAC_v2_gene3619, Tp57577_TGAC_v2_gene38855, Tp57577_TGAC_v2_gene4762, Tp57577_TGAC_v2_gene8797, Tp57577_TGAC_v2_gene9859

Targets with a motif in a conserved element (49):
Tp57577_TGAC_v2_gene11582 Tp57577_TGAC_v2_gene11597 Tp57577_TGAC_v2_gene11652 Tp57577_TGAC_v2_gene12705 Tp57577_TGAC_v2_gene13131 Tp57577_TGAC_v2_gene1367 Tp57577_TGAC_v2_gene14026 Tp57577_TGAC_v2_gene14305 Tp57577_TGAC_v2_gene15753 Tp57577_TGAC_v2_gene18398 Tp57577_TGAC_v2_gene19088 Tp57577_TGAC_v2_gene19101 Tp57577_TGAC_v2_gene19576 Tp57577_TGAC_v2_gene20073 Tp57577_TGAC_v2_gene21565 Tp57577_TGAC_v2_gene23233 Tp57577_TGAC_v2_gene23299 Tp57577_TGAC_v2_gene24219 Tp57577_TGAC_v2_gene25830 Tp57577_TGAC_v2_gene25919 Tp57577_TGAC_v2_gene26173 Tp57577_TGAC_v2_gene27724 Tp57577_TGAC_v2_gene27730 Tp57577_TGAC_v2_gene28353 Tp57577_TGAC_v2_gene2969
Tp57577_TGAC_v2_gene30378 Tp57577_TGAC_v2_gene30555 Tp57577_TGAC_v2_gene3144 Tp57577_TGAC_v2_gene3178 Tp57577_TGAC_v2_gene3194 Tp57577_TGAC_v2_gene35444 Tp57577_TGAC_v2_gene35960 Tp57577_TGAC_v2_gene36279 Tp57577_TGAC_v2_gene37008 Tp57577_TGAC_v2_gene37588 Tp57577_TGAC_v2_gene37759 Tp57577_TGAC_v2_gene38352 Tp57577_TGAC_v2_gene38778 Tp57577_TGAC_v2_gene39000 Tp57577_TGAC_v2_gene4444 Tp57577_TGAC_v2_gene5346 Tp57577_TGAC_v2_gene5425 Tp57577_TGAC_v2_gene5477 Tp57577_TGAC_v2_gene6195 Tp57577_TGAC_v2_gene6715 Tp57577_TGAC_v2_gene7742 Tp57577_TGAC_v2_gene8420 Tp57577_TGAC_v2_gene9449 Tp57577_TGAC_v2_gene9642
